MapMan bin: Vesicle trafficking > post-Golgi trafficking > clathrin coated vesicle (CCV) machinery > AP-2 cargo adaptor complex > medium subunit mu (AP2M)
Species: Durio zibethinus
Database: MapMan bin assignment (PLAZA 5.0)
Identifier: 22.3.1.3.3
Parent bin: Vesicle trafficking > post-Golgi trafficking > clathrin coated vesicle (CCV) machinery > AP-2 cargo adaptor complex

Genes assigned to this bin (2):
- Duzib084G0019
- Duzib205G1679
